Organism: Oryza alta
Source: MapMan bin assignment (PLAZA 5.0)

Genes assigned to this bin (11):
GWHGAZTO039243, GWHGAZTO087966, GWHGAZTO040668, GWHGAZTO017334, GWHGAZTO053496, GWHGAZTO044737, GWHGAZTO092252, GWHGAZTO040981, GWHGAZTO053739, GWHGAZTO069055, GWHGAZTO040723

MapMan bin: Phytohormone action > brassinosteroid > perception and signal transduction > transcription factor (BES/BZR)
Identifier: 11.3.2.4
Parent bin: Phytohormone action > brassinosteroid > perception and signal transduction
